Metabolic network maranas_iMA945 of Salmonella typhimurium (strain LT2 / SGSC1412 / ATCC 700720): one group of reactions.

- Nitrite Reductase (NADH) (NTRIR2x): nitrite + 3 NADH + 5 H(+) => 3 NAD(+) + NH4(+) + 2 H2O [cytoplasm]. Genes: nirD and nirB
- Uricase (URIC): urate + O2 + 2 H2O => CO2 + H2O2 + allantoin [cytoplasm]
- GMP reductase (GMPR): GMP + NADPH + 2 H(+) => IMP + NADP(+) + NH4(+) [cytoplasm]. Genes: guaC

Group: Oxidoreductases: acting on other nitrogenous compounds as donors (EC 1.7)
